Chromatin organisation > post-translational histone modification > histone lysine methylation > class-III histone methyltransferase (Trithorax)
Solanum lycopersicum, MapMan bin assignment (PLAZA 5.0)

Identifier: 12.3.3.4
Parent bin: Chromatin organisation > post-translational histone modification > histone lysine methylation

Genes assigned to this bin (9):
- Solyc03g051927.1
- LOC101249101 (histone-lysine N-methyltransferase ATXR2)
- LOC101255680 (histone-lysine N-methyltransferase ATX4-like)
- Solyc01g095890.4
- LOC101244888 (histone-lysine N-methyltransferase ATXR3)
- Solyc03g051950.4
- Solyc03g083410.3
- LOC101263241 (histone-lysine N-methyltransferase ATXR7)
- Solyc05g007760.2
